Glutathione metabolism in Oecophyllibacter saccharovorans

Class: Sulfur metabolism. Proteins placed by automatic annotation (unreviewed entries).

Member: glutathione gamma-glutamate hydrolase (EC 3.4.19.13); gamma-glutamyltransferase (EC 2.3.2.2). Genes: ggt (E3202_06510, A0A506UMI6)
  an S-substituted glutathione + H2O = an S-substituted L-cysteinylglycine + L-glutamate [RHEA:59468]
  an N-terminal (5-L-glutamyl)-[peptide] + an alpha-amino acid = 5-L-glutamyl amino acid + an N-terminal L-alpha-aminoacyl-[peptide] [RHEA:23904]
  glutathione + H2O = L-cysteinylglycine + L-glutamate [RHEA:28807]
